Nucleotide metabolism > pyrimidines > salvage pathway > uridine/cytidine kinase (UCK)
Micromonas commoda, MapMan bin assignment (PLAZA 5.0)

Identifier: 6.2.2.1
Parent bin: Nucleotide metabolism > pyrimidines > salvage pathway

Genes assigned to this bin (1):
- MCO05G737
